(R)-pantothenate biosynthesis in Propioniciclava flava

Class: Cofactor biosynthesis. Proteins placed by automatic annotation (unreviewed entries).

Sub-pathway: (R)-pantoate from 3-methyl-2-oxobutanoate
Step 2 of 2: 2-dehydropantoate 2-reductase (EC 1.1.1.169). Genes: C1706_13345 (A0A4Q2ECN8), C1706_11275 (A0A4Q2EDS2)
  (R)-pantoate + NADP(+) = 2-dehydropantoate + NADPH + H(+) [RHEA:16233]
